# Dorso-ventral axis formation - Nematolebias whitei (Rio pearlfish)
KEGG pathway nwh04320
Organism: Nematolebias whitei (Rio pearlfish) (Eukaryotes > Animals > Fishes > other Teleostei)
Genes are placed on KEGG's reference pathway by orthology. The organism may not use every step.
Class: Organismal Systems > Development and regeneration

Interactions and regulation (reference wiring, genes placed by orthology):
* egfra activates grb2b.
* sos2/119422314 [SOS] binds grb2b.
* kras/zgc:55558 binds grb2b.
* kras/zgc:55558 activates braf.
* braf phosphorylates map2k1.
* map2k1 phosphorylates mapk1/mapk3.
* mapk1/mapk3 phosphorylates ets1.
* mapk1/mapk3 inhibits etv7/etv6/119416626 [ETV6_7].

Genes:
* spire1b (119410225): spire [K02098]
* spire2 (119415526): spire [K02098]
* spire1a (119425835): spire [K02098]
* piwil2 (119413671): piwi-like protein 2 [K02156]
* piwil1 (119414058): piwi-like protein 1 [K02156]
* 119418836: formin 2 [K02184]
* 119413819: Notch 1 [K02599]
* notch1a (119424682): Notch 1 [K02599]
* 119409088: cytoplasmic polyadenylation element-binding protein [K02602]
* cpeb4b (119420497): cytoplasmic polyadenylation element-binding protein [K02602]
* 119424256: cytoplasmic polyadenylation element-binding protein [K02602]
* cpeb2 (119430873): cytoplasmic polyadenylation element-binding protein [K02602]
* ets1 (119411186): protein C-ets-1 [K02678]
* 119422314: son of sevenless homolog 1 isoform X1 [K03099]
* sos2 (119427032): son of sevenless homolog 2 [K03099]
* 119416626: transcription factor ETV6-like [K03211]
* etv7 (119416921): transcription factor ETV7 [K03211]
* etv6 (119428580): transcription factor ETV6 [K03211]
* egfra (119415174): epidermal growth factor receptor [K04361; EC 2.7.10.1]
* grb2b (119421558): growth factor receptor-bound protein 2b [K04364]
* braf (119428176): serine/threonine-protein kinase B-raf [K04365; EC 2.7.11.1]
* map2k1 (119416306): dual specificity mitogen-activated protein kinase kinase 1 [K04368; EC 2.7.12.2]
* mapk1 (119413751): mitogen-activated protein kinase 1 [K04371; EC 2.7.11.24]
* mapk3 (119421578): mitogen-activated protein kinase 3 isoform X1 [K04371; EC 2.7.11.24]
* kras (119416248): GTPase KRas isoform X1 [K07827]
* zgc:55558 (119421583): zgc:55558 [K07827]
* notch2 (119430707): Notch 2 [K20994]
* notch3 (119421738): Notch 3 [K20995]
